Organism: Alloalcanivorax dieselolei B5. Proteins placed by automatic annotation (unreviewed entries).

Member: UDP-3-O-(3-hydroxymyristoyl)glucosamine N-acyltransferase (EC 2.3.1.191). Genes: lpxD (B5T_01931, K0CF36)
  a UDP-3-O-[(3R)-3-hydroxyacyl]-alpha-D-glucosamine + a (3R)-hydroxyacyl-[ACP] = a UDP-2-N,3-O-bis[(3R)-3-hydroxyacyl]-alpha-D-glucosamine + holo-[ACP] + H(+) [RHEA:53836]
Member: lipid-A-disaccharide synthase (EC 2.4.1.182). Genes: lpxB (B5T_01934, K0C9K8)
  a lipid X + a UDP-2-N,3-O-bis[(3R)-3-hydroxyacyl]-alpha-D-glucosamine = a lipid A disaccharide + UDP + H(+) [RHEA:67828]

Pathway: LPS lipid A biosynthesis (bacterial outer membrane biogenesis) in Alloalcanivorax dieselolei B5.
